One subsystem of Path2Models BMID000000141080, a genome-scale metabolic model of Picrophilus torridus (strain ATCC 700027 / DSM 9790 / JCM 10055 / NBRC 100828): 2 reactions and 4 genes.
The model assigns no subsystems; reactions are grouped by the KEGG pathway of their KEGG reaction, so a group may be only a fragment of its pathway. Arrows are two-way because the pipeline did not curate directions.

- acetate + L-cysteine zwitterion <-> O-acetyl-L-serine zwitterion + hydrogen sulfide in the intracellular. O3-acetyl-L-serine:hydrogen-sulfide 2-amino-2-carboxyethyltransferase (EC 2.5.1.47, 2.5.1.49, 2.5.1.65, 4.2.99.8), encoded by PTO0151 or PTO0953.
- O-succinyl-L-homoserinate(1-) + hydrogen sulfide <-> homocysteine zwitterion + succinate(2-) in the intracellular. O4-succinyl-L-homoserine:hydrogen sulfide S-(3-amino-3-carboxypropyl)transferase (EC 2.5.1.-, 2.5.1.48, 4.2.99.9), encoded by PTO0477 or PTO1102.

Subsystem: Sulfur metabolism